L-threonine biosynthesis in Hephaestia caeni

Class: Amino-acid biosynthesis. Proteins placed by automatic annotation (unreviewed entries).

Sub-pathway: L-threonine from L-aspartate
Step 1 of 5: aspartate kinase (EC 2.7.2.4). Genes: DFR49_2418 (A0A397P3N9)
  L-aspartate + ATP = 4-phospho-L-aspartate + ADP [RHEA:23776]
Step 2 of 5: aspartate-semialdehyde dehydrogenase (EC 1.2.1.11). Genes: asd (DFR49_1439, A0A397PG87)
  L-aspartate 4-semialdehyde + phosphate + NADP(+) = 4-phospho-L-aspartate + NADPH + H(+) [RHEA:24284]
Step 4 of 5: homoserine kinase (EC 2.7.1.39). Genes: thrB (DFR49_3466, A0A397NPJ0)
  L-homoserine + ATP = O-phospho-L-homoserine + ADP + H(+) [RHEA:13985]
Step 5 of 5: threonine synthase (EC 4.2.3.1). Genes: DFR49_2099 (A0A397P4R5)
  O-phospho-L-homoserine + H2O = L-threonine + phosphate [RHEA:10840]

Not placed at a step:
Other members. Genes: DFR49_3546 (A0A397NPR1)
